Pentose phosphate pathway in Nonomuraea rhodomycinica

Class: Carbohydrate degradation. Proteins placed by automatic annotation (unreviewed entries).

Sub-pathway: D-glyceraldehyde 3-phosphate and beta-D-fructose 6-phosphate from D-ribose 5-phosphate and D-xylulose 5-phosphate (non-oxidative stage)
Step 2 of 3: transaldolase (EC 2.2.1.2). Genes: tal (HT134_16030, A0A7Y6INR2)
  D-sedoheptulose 7-phosphate + D-glyceraldehyde 3-phosphate = D-erythrose 4-phosphate + beta-D-fructose 6-phosphate [RHEA:17053]

Sub-pathway: D-ribulose 5-phosphate from D-glucose 6-phosphate (oxidative stage)
Step 1 of 3: glucose-6-phosphate dehydrogenase (NADP(+)) (EC 1.1.1.49); glucose-6-phosphate dehydrogenase [NAD(P)(+)] (EC 1.1.1.363). Genes: zwf (HT134_16025, A0A7Y6IPC7), zwf (HT134_03275, A0A7Y6M912)
  D-glucose 6-phosphate + NADP(+) = 6-phospho-D-glucono-1,5-lactone + NADPH + H(+) [RHEA:15841]
Step 2 of 3: 6-phosphogluconolactonase (EC 3.1.1.31). Genes: pgl (HT134_16015, A0A7Y6MCK7)
  6-phospho-D-glucono-1,5-lactone + H2O = 6-phospho-D-gluconate + H(+) [RHEA:12556]
Step 3 of 3: phosphogluconate dehydrogenase (NADP(+)-dependent, decarboxylating) (EC 1.1.1.44). Genes: gndA (HT134_02200, A0A7Y6M8U3)
  6-phospho-D-gluconate + NADP(+) = D-ribulose 5-phosphate + CO2 + NADPH [RHEA:10116]
